A KEGG organism pathway
Organism: Dietzia kunjamensis (Prokaryotes > Bacteria > Actinomycetota > Dietzia)
Projected from a reference pathway through KEGG orthologs, so not all of it need apply to this organism.

[Reactions]
- Formamide => Ammonia. Formamide + H2O <=> Formate + Ammonia (R00524, EC 3.5.1.49). Catalysed by formamidase: NHB83_00400.
- L-Asparagine => L-Aspartate. L-Asparagine + H2O <=> L-Aspartate + Ammonia (R00485, EC 3.5.1.1). Catalysed by L-asparaginase: NHB83_06285.
- Dhurrin => (S)-4-Hydroxymandelonitrile. Dhurrin + H2O <=> (S)-4-Hydroxymandelonitrile + beta-D-Glucose (R10035, EC 3.2.1.21). Catalysed by beta-glucosidase: NHB83_10135.
- Glycine <=> L-Serine. 5,10-Methylenetetrahydrofolate + Glycine + H2O <=> Tetrahydrofolate + L-Serine (R00945, EC 2.1.2.1). Catalysed by glycine hydroxymethyltransferase: NHB83_10010.
- Prunasin => Mandelonitrile. Prunasin + H2O <=> Mandelonitrile + D-Glucose (R02558, EC 3.2.1.21). Catalysed by beta-glucosidase: NHB83_10135.
- Amygdalin => Prunasin. Prunasin + D-Glucose <=> Amygdalin + H2O (R02985, EC 3.2.1.21). Catalysed by beta-glucosidase: NHB83_10135.
- Lotaustralin => (2R)-2-Hydroxy-2-methylbutanenitrile. Lotaustralin + H2O <=> (2R)-2-Hydroxy-2-methylbutanenitrile + beta-D-Glucose (R10039, EC 3.2.1.21). Catalysed by beta-glucosidase: NHB83_10135.
- Linamarin => Acetone cyanohydrin. Linamarin + H2O <=> Acetone cyanohydrin + beta-D-Glucose (R10040, EC 3.2.1.21). Catalysed by beta-glucosidase: NHB83_10135.

Name of this pathway: Cyanoamino acid metabolism - Dietzia kunjamensis
KEGG pathway dkn00460
Class: Metabolism > Metabolism of other amino acids
